# Thiamine metabolism - Stenotrophomonas lactitubi
KEGG pathway slab00730
Organism: Stenotrophomonas lactitubi (Prokaryotes > Bacteria > other Gammaproteobacteria > Stenotrophomonas)
Projected from a reference pathway through KEGG orthologs, so not all of it need apply to this organism.
Only part of this genome's gene assignments is listed here.
Class: Metabolism > Metabolism of cofactors and vitamins

Thiamine biosynthesis, prokaryotes, AIR (+ DXP/tyrosine) => TMP/TPP (module M00127, partly present):
(1) Sulfur-carrier protein => Adenylyl-[sulfur-carrier protein]. Reaction R07459.
(2) Adenylyl-[sulfur-carrier protein] => Thiocarboxy-[sulfur-carrier protein]. Reaction R07461.
(3) New starting compound: L-Tyrosine => Iminoglycine. Reaction R10246.
(4) 1-Deoxy-D-xylulose 5-phosphate + Iminoglycine + Thiocarboxy-[sulfur-carrier protein] => 2-[(2R,5Z)-2-Carboxy-4-methylthiazol-5(2H)-ylidene]ethyl phosphate. 1-Deoxy-D-xylulose 5-phosphate + Iminoglycine + Thiocarboxy-[sulfur-carrier protein] <=> 2-[(2R,5Z)-2-Carboxy-4-methylthiazol-5(2H)-ylidene]ethyl phosphate + Sulfur-carrier protein + 2 H2O (R10247, EC 2.8.1.10). Catalysed by thiazole synthase: AB9L18_04325.
(5) 2-[(2R,5Z)-2-Carboxy-4-methylthiazol-5(2H)-ylidene]ethyl phosphate => 2-(2-Carboxy-4-methylthiazol-5-yl)ethyl phosphate. Reaction R09977.
(6) New starting compound: Aminoimidazole ribotide => 4-Amino-2-methyl-5-(phosphooxymethyl)pyrimidine. Aminoimidazole ribotide + S-Adenosyl-L-methionine <=> 4-Amino-2-methyl-5-(phosphooxymethyl)pyrimidine + 5'-Deoxyadenosine + L-Methionine + Formate + CO (R03472, EC 4.1.99.17). Catalysed by phosphomethylpyrimidine synthase: thiC (AB9L18_03680).
(7) 4-Amino-2-methyl-5-(phosphooxymethyl)pyrimidine => 4-Amino-5-hydroxymethyl-2-methylpyrimidine diphosphate. ATP + 4-Amino-2-methyl-5-(phosphooxymethyl)pyrimidine <=> ADP + 4-Amino-5-hydroxymethyl-2-methylpyrimidine diphosphate (R04509, EC 2.7.4.7). Catalysed by hydroxymethylpyrimidine/phosphomethylpyrimidine kinase: thiD (AB9L18_12670).
(8) 4-Amino-5-hydroxymethyl-2-methylpyrimidine diphosphate + 2-(2-Carboxy-4-methylthiazol-5-yl)ethyl phosphate => Thiamin monophosphate. 4-Amino-5-hydroxymethyl-2-methylpyrimidine diphosphate + 2-(2-Carboxy-4-methylthiazol-5-yl)ethyl phosphate <=> Thiamin monophosphate + Diphosphate + CO2 (R10712, EC 2.5.1.3). Catalysed by thiamine-phosphate pyrophosphorylase: thiE (AB9L18_03865).
(9) Thiamin monophosphate => Thiamin diphosphate. ATP + Thiamin monophosphate <=> ADP + Thiamin diphosphate (R00617, EC 2.7.4.16). Catalysed by thiamine-monophosphate kinase: thiL (AB9L18_17295).

Thiamine salvage pathway, HMP/HET => TMP (module M00899, partly present):
(1) 5-(2-Hydroxyethyl)-4-methylthiazole => 4-Methyl-5-(2-phosphooxyethyl)thiazole. Reaction R04448.
(2) New starting compound: 4-Amino-5-hydroxymethyl-2-methylpyrimidine => 4-Amino-2-methyl-5-(phosphooxymethyl)pyrimidine. ATP + 4-Amino-5-hydroxymethyl-2-methylpyrimidine <=> ADP + 4-Amino-2-methyl-5-(phosphooxymethyl)pyrimidine (R03471, EC 2.7.1.49). Catalysed by hydroxymethylpyrimidine/phosphomethylpyrimidine kinase: thiD.
(3) 4-Amino-2-methyl-5-(phosphooxymethyl)pyrimidine => 4-Amino-5-hydroxymethyl-2-methylpyrimidine diphosphate. Reaction R04509 (thiD), as in step 7 of module M00127.
(4) 4-Amino-5-hydroxymethyl-2-methylpyrimidine diphosphate + 4-Methyl-5-(2-phosphooxyethyl)thiazole => Thiamin monophosphate. 4-Amino-5-hydroxymethyl-2-methylpyrimidine diphosphate + 4-Methyl-5-(2-phosphooxyethyl)thiazole <=> Diphosphate + Thiamin monophosphate (R03223, EC 2.5.1.3). Catalysed by thiamine-phosphate pyrophosphorylase: thiE.

Further reactions:
- Thiamin monophosphate => Thiamine. Thiamin monophosphate + H2O <=> Thiamine + Orthophosphate (R02135, EC 3.1.3.100). Catalysed by ribosome biogenesis GTPase / thiamine phosphate phosphatase: rsgA (AB9L18_03465).
- Thiamin diphosphate => Thiamin monophosphate. Thiamin diphosphate + H2O <=> Thiamin monophosphate + Orthophosphate (R00615, EC 3.6.1.-). Catalysed by ribosome biogenesis GTPase / thiamine phosphate phosphatase: rsgA.
- Thiamin diphosphate => Thiamin triphosphate. Thiamin diphosphate + ADP <=> Thiamin triphosphate + AMP (R11319, EC 2.7.4.3). Catalysed by adenylate kinase: AB9L18_03790.
- D-Glyceraldehyde 3-phosphate + Pyruvate => 1-Deoxy-D-xylulose 5-phosphate. Pyruvate + D-Glyceraldehyde 3-phosphate <=> 1-Deoxy-D-xylulose 5-phosphate + CO2 (R05636, EC 2.2.1.7). Catalysed by 1-deoxy-D-xylulose-5-phosphate synthase: dxs (AB9L18_06555).
